MAST3: predicted functional interactions
Reactome functional interaction network. Organism: Homo sapiens.

MAST3 has a predicted functional interaction (classifier score) with AKT3 (0.92), DCLK1 (0.92), MAPK13 (0.88), MAST1 (0.89), MAST2 (0.91), MAST4 (0.91), PRKAR2A (0.88), STK32C (0.89), YWHAE (0.90).